S-adenosyl-L-methionine biosynthesis in Spiribacter salilacus

Class: Amino-acid biosynthesis. Proteins placed by automatic annotation (unreviewed entries).

Sub-pathway: S-adenosyl-L-methionine from L-methionine
Step 1 of 1: methionine adenosyltransferase (EC 2.5.1.6). Genes: metK (GH984_04705, A0A6N7QRG9)
  L-methionine + ATP + H2O = S-adenosyl-L-methionine + phosphate + diphosphate [RHEA:21080]
